L-homocysteine biosynthesis in Halococcus salifodinae DSM 8989

Class: Amino-acid biosynthesis. Proteins placed by automatic annotation (unreviewed entries).

Sub-pathway: L-homocysteine from S-adenosyl-L-homocysteine
Step 1 of 1: adenosylhomocysteinase (EC 3.13.2.1). Genes: ahcY (C450_09167, M0NA03)
  S-adenosyl-L-homocysteine + H2O = L-homocysteine + adenosine [RHEA:21708]
